L-proline degradation into L-glutamate in Marinomonas spartinae

Class: Amino-acid degradation. Proteins placed by automatic annotation (unreviewed entries).

Sub-pathway: L-glutamate from L-proline
Step 2 of 2: L-glutamate gamma-semialdehyde dehydrogenase (EC 1.2.1.88); proline dehydrogenase (EC 1.5.5.2). Genes: putA_1 (MSP8886_00132, A0A1A8T1C1)
  L-glutamate 5-semialdehyde + NAD(+) + H2O = L-glutamate + NADH + 2 H(+) [RHEA:30235]
  L-proline + a quinone = (S)-1-pyrroline-5-carboxylate + a quinol + H(+) [RHEA:23784]
